Organism: Brachybacterium paraconglomeratum. Proteins placed by automatic annotation (unreviewed entries).

Member: UDP-glucose 4-epimerase (EC 5.1.3.2). Genes: galE (DS079_02335, A0A426SQ97)
  UDP-alpha-D-glucose = UDP-alpha-D-galactose [RHEA:22168]

Pathway: galactose metabolism (carbohydrate metabolism) in Brachybacterium paraconglomeratum.
